Coenzyme A biosynthesis in Magnetospirillum molischianum DSM 120

Class: Cofactor biosynthesis. Proteins placed by automatic annotation (unreviewed entries).

Sub-pathway: CoA from (R)-pantothenate
Step 1 of 5: pantothenate kinase (EC 2.7.1.33). Genes: coaX (PHAMO_270190, H8FSL1)
  (R)-pantothenate + ATP = (R)-4'-phosphopantothenate + ADP + H(+) [RHEA:16373]
Step 3 of 5: phosphopantothenoylcysteine decarboxylase (EC 4.1.1.36); phosphopantothenate--cysteine ligase (CTP) (EC 6.3.2.5). Genes: coaBC (PHAMO_280159, H8FTD7)
  N-[(R)-4-phosphopantothenoyl]-L-cysteine + H(+) = (R)-4'-phosphopantetheine + CO2 [RHEA:16793]
  (R)-4'-phosphopantothenate + L-cysteine + CTP = N-[(R)-4-phosphopantothenoyl]-L-cysteine + CMP + diphosphate + H(+) [RHEA:19397]
Step 4 of 5: pantetheine-phosphate adenylyltransferase (EC 2.7.7.3). Genes: kdtB (PHAMO_580074, H8FXT0)
  (R)-4'-phosphopantetheine + ATP + H(+) = 3'-dephospho-CoA + diphosphate [RHEA:19801]
Step 5 of 5: dephospho-CoA kinase (EC 2.7.1.24). Genes: coaE (PHAMO_280181, H8FTF9)
  3'-dephospho-CoA + ATP = ADP + CoA + H(+) [RHEA:18245]
